Nitrogen metabolism in Solanum tuberosum

Class: Energy metabolism. Proteins placed by automatic annotation (unreviewed entries).

Other members. Genes: LOC102600112 (M1AL00)
